Organism: Jiangella alba. Proteins placed by automatic annotation (unreviewed entries).

Sub-pathway: S-adenosyl-L-methionine from L-methionine
Step 1 of 1: methionine adenosyltransferase (EC 2.5.1.6). Genes: metK (SAMN04488561_0394, A0A1H5DFW3), metK (SAMN04488561_2603, A0A1H5LH78)
  L-methionine + ATP + H2O = S-adenosyl-L-methionine + phosphate + diphosphate [RHEA:21080]

Pathway: S-adenosyl-L-methionine biosynthesis (amino-acid biosynthesis) in Jiangella alba.
